KBase model GCF_000263735.1: Transport
Organism: Pyrococcus sp. ST04
42 reactions and 21 genes.
The model file names no subsystems; reactions are grouped by the subsystem or pathway that their identifiers have in BiGG, VMH, KEGG or MetaCyc, so a group may be only a fragment of its pathway.

reaction | equation | compartment | EC | gene rule | PMID
rxn10344_c0: Lead (Pb+2) ABC transporter | H2O [cytosol] + ATP [cytosol] + Pb [cytosol] → ADP [cytosol] + Phosphate [cytosol] + H+ [cytosol] + Pb [extracellular space] | several | - | PY04_RS04815 | -
rxn05542_c0: oligopeptide-transporting ATPase | H2O [cytosol] + ATP [cytosol] + L-alanylglycine [extracellular space] → ADP [cytosol] + Phosphate [cytosol] + H+ [cytosol] + L-alanylglycine [cytosol] | several | 3.6.3.23, 3.A.1.5.- | PY04_RS05295 or PY04_RS05300 or (PY04_RS07030 and PY04_RS05315) or PY04_RS06535 | -
rxn05545_c0: Dipeptide transport via ABC system (ala-thr) | H2O [cytosol] + ATP [cytosol] + ala-L-Thr-L [extracellular space] → ADP [cytosol] + Phosphate [cytosol] + H+ [cytosol] + ala-L-Thr-L [cytosol] | several | 3.A.1.5.- | PY04_RS05295 or PY04_RS05300 or (PY04_RS07030 and PY04_RS05315) or PY04_RS06535 | -
rxn11268_c0: phosphate ABC transporter permease protein | PPi [cytosol] + H+ [cytosol] → PPi [extracellular space] + H+ [extracellular space] | several | - | PY04_RS05825 and PY04_RS05940 | -
rxn05541_c0: Dipeptide transport via ABC system (ala-glu) | H2O [cytosol] + ATP [cytosol] + ala-L-glu-L [extracellular space] → ADP [cytosol] + Phosphate [cytosol] + H+ [cytosol] + ala-L-glu-L [cytosol] | several | 3.A.1.5.- | PY04_RS05295 or PY04_RS05300 or (PY04_RS07030 and PY04_RS05315) or PY04_RS06535 | -
rxn05539_c0: oligopeptide-transporting ATPase | H2O [cytosol] + ATP [cytosol] + Cys-Gly [extracellular space] → ADP [cytosol] + Phosphate [cytosol] + H+ [cytosol] + Cys-Gly [cytosol] | several | 3.6.3.23, 3.A.1.5.- | PY04_RS05295 or PY04_RS05300 or (PY04_RS07030 and PY04_RS05315) or PY04_RS06535 | -
rxn05535_c0: oligopeptide-transporting ATPase | H2O [cytosol] + ATP [cytosol] + Gly-Met [extracellular space] → ADP [cytosol] + Phosphate [cytosol] + H+ [cytosol] + Gly-Met [cytosol] | several | 3.6.3.23, 3.A.1.5.- | PY04_RS05295 or PY04_RS05300 or (PY04_RS07030 and PY04_RS05315) or PY04_RS06535 | -
rxn05533_c0: oligopeptide-transporting ATPase | H2O [cytosol] + ATP [cytosol] + ala-L-asp-L [extracellular space] → ADP [cytosol] + Phosphate [cytosol] + H+ [cytosol] + ala-L-asp-L [cytosol] | several | 3.6.3.23, 3.A.1.5.- | PY04_RS05295 or PY04_RS05300 or (PY04_RS07030 and PY04_RS05315) or PY04_RS06535 | -
rxn12850_c0: Gly-Phe ABC transporters | H2O [cytosol] + ATP [cytosol] + Gly-Phe [extracellular space] → ADP [cytosol] + Phosphate [cytosol] + H+ [cytosol] + Gly-Phe [cytosol] | several | 3.A.1.5.- | PY04_RS05295 or PY04_RS05300 or (PY04_RS07030 and PY04_RS05315) or PY04_RS06535 | -
rxn12848_c0: Gly-Cys ABC transporters | H2O [cytosol] + ATP [cytosol] + Gly-Cys [extracellular space] → ADP [cytosol] + Phosphate [cytosol] + H+ [cytosol] + Gly-Cys [cytosol] | several | 3.A.1.5.- | PY04_RS05295 or PY04_RS05300 or (PY04_RS07030 and PY04_RS05315) or PY04_RS06535 | -
rxn05547_c0: oligopeptide-transporting ATPase | H2O [cytosol] + ATP [cytosol] + Gly-Gln [extracellular space] → ADP [cytosol] + Phosphate [cytosol] + H+ [cytosol] + Gly-Gln [cytosol] | several | 3.6.3.23, 3.A.1.5.- | PY04_RS05295 or PY04_RS05300 or (PY04_RS07030 and PY04_RS05315) or PY04_RS06535 | -
rxn05515_c0: ATP phosphohydrolase (vitamin B12-importing) | H2O [cytosol] + ATP [cytosol] + Vitamin B12r [extracellular space] → ADP [cytosol] + Phosphate [cytosol] + H+ [cytosol] + Vitamin B12r [cytosol] | several | 3.6.3.33 | PY04_RS08105 and PY04_RS03580 | -
rxn10571_c0: Mg2+-importing ATPase | H2O [cytosol] + ATP [cytosol] + Mg [extracellular space] → ADP [cytosol] + Phosphate [cytosol] + H+ [cytosol] + Mg [cytosol] | several | 3.6.3.2, 7.2.2.m | - | -
rxn05549_c0: monosaccharide-transporting ATPase | H2O [cytosol] + ATP [cytosol] + Thyminose [extracellular space] → ADP [cytosol] + Phosphate [cytosol] + H+ [cytosol] + Thyminose [cytosol] | several | 3.6.3.17 | PY04_RS08480 and PY04_RS08485 and PY04_RS08490 | -
rxn05506_c0: Arsenate transporter | Arsenate [cytosol] → Arsenate [extracellular space] | several | - | PY04_RS02095 and PY04_RS08245 | -
rxn05312_c0: Inorganic phosphate transporter | Phosphate [extracellular space] + H+ [extracellular space] ⇌ Phosphate [cytosol] + H+ [cytosol] | several | 2.A.20.-.- | PY04_RS05825 and PY04_RS05940 | -
rxn05315_c0: ZN2t4 | Zn2+ [cytosol] + H+ [extracellular space] + K+ [extracellular space] ⇌ Zn2+ [extracellular space] + H+ [cytosol] + K+ [cytosol] | several | - | PY04_RS04090 | -
rxn12851_c0: Gly-Try ABC transporters | H2O [cytosol] + ATP [cytosol] + Gly-Tyr [extracellular space] → ADP [cytosol] + Phosphate [cytosol] + H+ [cytosol] + Gly-Tyr [cytosol] | several | 3.A.1.5.- | PY04_RS05295 or PY04_RS05300 or (PY04_RS07030 and PY04_RS05315) or PY04_RS06535 | -
rxn05209_c0: Proton sodium antiport | H+ [cytosol] + Na+ [extracellular space] ⇌ H+ [extracellular space] + Na+ [cytosol] | several | - | (PY04_RS02235 and PY04_RS06000) or (PY04_RS02235 and PY04_RS06000) | -
rxn05544_c0: oligopeptide-transporting ATPase | H2O [cytosol] + ATP [cytosol] + Ala-Leu [extracellular space] → ADP [cytosol] + Phosphate [cytosol] + H+ [cytosol] + Ala-Leu [cytosol] | several | 3.6.3.23, 3.A.1.5.- | PY04_RS05295 or PY04_RS05300 or (PY04_RS07030 and PY04_RS05315) or PY04_RS06535 | -
rxn05517_c0: cadminum transport out via antiport | H+ [extracellular space] + K+ [extracellular space] + Cd2+ [cytosol] ⇌ H+ [cytosol] + K+ [cytosol] + Cd2+ [extracellular space] | several | - | PY04_RS04090 | -
rxn05537_c0: oligopeptide-transporting ATPase | H2O [cytosol] + ATP [cytosol] + gly-asp-L [extracellular space] → ADP [cytosol] + Phosphate [cytosol] + H+ [cytosol] + gly-asp-L [cytosol] | several | 3.6.3.23 | PY04_RS05295 or PY04_RS05300 or (PY04_RS07030 and PY04_RS05315) or PY04_RS06535 | -
rxn05201_c0: Hypoxanthine ion-coupled transport | H+ [extracellular space] + HYXN [extracellular space] ⇌ H+ [cytosol] + HYXN [cytosol] | several | - | PY04_RS05560 | -
rxn05538_c0: Dipeptide transport via ABC system (gly-pro-L) | H2O [cytosol] + ATP [cytosol] + gly-pro-L [extracellular space] → ADP [cytosol] + Phosphate [cytosol] + H+ [cytosol] + gly-pro-L [cytosol] | several | 3.A.1.5.- | PY04_RS05295 or PY04_RS05300 or (PY04_RS07030 and PY04_RS05315) or PY04_RS06535 | -
rxn05644_c0: D-ribose transport out via ABC system | H2O [cytosol] + ATP [cytosol] + D-Ribose [cytosol] → ADP [cytosol] + Phosphate [cytosol] + H+ [cytosol] + D-Ribose [extracellular space] | several | 3.A.1.2.- | PY04_RS08490 and PY04_RS08480 and PY04_RS08485 | -
rxn12849_c0: Gly-Leu ABC transporters | H2O [cytosol] + ATP [cytosol] + Gly-Leu [extracellular space] → ADP [cytosol] + Phosphate [cytosol] + H+ [cytosol] + Gly-Leu [cytosol] | several | 3.A.1.5.- | PY04_RS05295 or PY04_RS05300 or (PY04_RS07030 and PY04_RS05315) or PY04_RS06535 | -
rxn05223_c0: Biotin ABC transporter | H2O [cytosol] + ATP [cytosol] + BIOT [extracellular space] → ADP [cytosol] + Phosphate [cytosol] + H+ [cytosol] + BIOT [cytosol] | several | - | PY04_RS00520 | -
rxn05468_c0: O2 transport via diffusion | O2 [extracellular space] ⇌ O2 [cytosol] | several | - | - | -
rxn05187_c0: Vitamin ABC transport | H2O [cytosol] + ATP [cytosol] + Vitamin B12 [extracellular space] → ADP [cytosol] + Phosphate [cytosol] + H+ [cytosol] + Vitamin B12 [cytosol] | several | - | PY04_RS08105 and PY04_RS03580 | -
rxn05534_c0: Dipeptide transport via ABC system (gly-glu) | H2O [cytosol] + ATP [cytosol] + gly-glu-L [extracellular space] → ADP [cytosol] + Phosphate [cytosol] + H+ [cytosol] + gly-glu-L [cytosol] | several | - | PY04_RS05295 or PY04_RS05300 or (PY04_RS07030 and PY04_RS05315) or PY04_RS06535 | -
rxn05540_c0: oligopeptide-transporting ATPase | H2O [cytosol] + ATP [cytosol] + Ala-Gln [extracellular space] → ADP [cytosol] + Phosphate [cytosol] + H+ [cytosol] + Ala-Gln [cytosol] | several | 3.6.3.23, 3.A.1.5.- | PY04_RS05295 or PY04_RS05300 or (PY04_RS07030 and PY04_RS05315) or PY04_RS06535 | -
rxn05197_c0: Uracil permease | H+ [extracellular space] + Uracil [extracellular space] ⇌ H+ [cytosol] + Uracil [cytosol] | several | 2.A.40.-.- | PY04_RS06420 | -
rxn05536_c0: Dipeptide transport via ABC system (met-ala) | H2O [cytosol] + ATP [cytosol] + met-L-ala-L [extracellular space] → ADP [cytosol] + Phosphate [cytosol] + H+ [cytosol] + met-L-ala-L [cytosol] | several | 3.A.1.5.- | PY04_RS05295 or PY04_RS05300 or (PY04_RS07030 and PY04_RS05315) or PY04_RS06535 | -
rxn05546_c0: Dipeptide transport via ABC system (gly-asn) | H2O [cytosol] + ATP [cytosol] + gly-asn-L [extracellular space] → ADP [cytosol] + Phosphate [cytosol] + H+ [cytosol] + gly-asn-L [cytosol] | several | 3.A.1.5.- | PY04_RS05295 or PY04_RS05300 or (PY04_RS07030 and PY04_RS05315) or PY04_RS06535 | -
rxn05543_c0: oligopeptide-transporting ATPase | H2O [cytosol] + ATP [cytosol] + Ala-His [extracellular space] → ADP [cytosol] + Phosphate [cytosol] + H+ [cytosol] + Ala-His [cytosol] | several | 3.6.3.23, 3.A.1.5.- | PY04_RS05295 or PY04_RS05300 or (PY04_RS07030 and PY04_RS05315) or PY04_RS06535 | -
rxn05467_c0: CO2 transporter via diffusion | CO2 [extracellular space] ⇌ CO2 [cytosol] | several | - | - | -
rxn10473_c0: chlorideion transport out via diffusion | Cl- [extracellular space] → Cl- [cytosol] | several | - | - | -
rxn10474_c0: cobalt transport in/out via permease (no H+) | Co2+ [extracellular space] → Co2+ [cytosol] | several | - | - | -
rxn05466_c0: Ammonia transport via diffusion | NH3 [extracellular space] → NH3 [cytosol] | several | - | - | -
rxn05651_c0: sulfate transport in via proton symport | Sulfate [extracellular space] + H+ [extracellular space] → Sulfate [cytosol] + H+ [cytosol] | several | 2.A.53.-.- | - | -
rxn10481_c0: Copper transport via ABC system | H2O [cytosol] + ATP [cytosol] + Cu2+ [extracellular space] → ADP [cytosol] + Phosphate [cytosol] + Cu2+ [cytosol] + H+ [cytosol] | several | - | PY04_RS04815 | -
rxn05528_c0: Copper-transporting ATPase | H2O [cytosol] + ATP [cytosol] + Cu2+ [cytosol] → ADP [cytosol] + Phosphate [cytosol] + Cu2+ [extracellular space] + H+ [cytosol] | several | 3.6.3.-, 3.6.3.4, 3.A.3.-.- | PY04_RS04815 | -

Genes: PY04_RS04815, PY04_RS05295, PY04_RS05300, PY04_RS07030, PY04_RS05315, PY04_RS06535, PY04_RS05825, PY04_RS05940, PY04_RS08105, PY04_RS03580, PY04_RS08480, PY04_RS08485, PY04_RS08490, PY04_RS02095, PY04_RS08245, PY04_RS04090, PY04_RS02235, PY04_RS06000, PY04_RS05560, PY04_RS00520, PY04_RS06420